Proteasomal Pup-dependent pathway in Streptomyces yokosukanensis

Class: Protein degradation. Proteins placed by automatic annotation (unreviewed entries).

Other members. Genes: pafA (AQI95_36570, A0A101NVI4), pup (AQI95_36595, A0A117PZ89), prcB (AQI95_36590, A0A117PZC1), prcA (AQI95_36585, A0A124HE95)
